Myo-inositol biosynthesis in Cucumis melo

Class: Polyol metabolism. Proteins placed by automatic annotation (unreviewed entries).

Sub-pathway: myo-inositol from D-glucose 6-phosphate
Step 1 of 2: inositol-3-phosphate synthase (EC 5.5.1.4). Genes: LOC103484990 (A0A1S3B262), LOC103494408 (A0A1S3BXW3)
  D-glucose 6-phosphate = 1D-myo-inositol 3-phosphate [RHEA:10716]
Step 2 of 2: inositol-phosphate phosphatase (EC 3.1.3.25). Genes: LOC103484661 (A0A1S3B0A6), LOC103501724 (A0A1S3CJP1), LOC103501726 (A0A1S3CL94)
  a myo-inositol phosphate + H2O = myo-inositol + phosphate [RHEA:24056]
